Organism: Sorghum bicolor
Source: MapMan bin assignment (PLAZA 5.0)

Genes assigned to this bin (1):
- LOC8055817 (inorganic phosphate transporter 2-1, chloroplastic)

MapMan bin: Solute transport > carrier-mediated transport > phosphate transporter (PHT2)
Identifier: 24.2.17
Parent bin: Solute transport > carrier-mediated transport
